Iron-sulfur cluster biosynthesis in Yersinia ruckeri

Class: Cofactor biosynthesis. Proteins placed by automatic annotation (unreviewed entries).

Member: cysteine desulfurase (EC 2.8.1.7). Genes: iscS (NCTC10476_03018, A0A085UAC5)
  (sulfur carrier)-H + L-cysteine = (sulfur carrier)-SH + L-alanine [RHEA:43892]
Other members. Genes: sufE (NCTC10476_00232, A0A085U7W4)
